EMBL GEMs Gordonia desulfuricans NBRC 100010: Amino Acid Metabolism
Organism: Gordonia desulfuricans NBRC 100010
3 reactions and 5 genes.
The model file names no subsystems; reactions are grouped by the subsystem or pathway that their identifiers have in BiGG, VMH, KEGG or MetaCyc, so a group may be only a fragment of its pathway.

- L-Alanine + H2O + Nicotinamide adenine dinucleotide -> H+ + Nicotinamide adenine dinucleotide - reduced + Ammonium + Pyruvate in the cytosol. L-alanine dehydrogenase (EC 1.4.1.1), encoded by WP_059039554.1.
- Glyceraldehyde 3-phosphate + L-Glutamine + Alpha-D-Ribose 5-phosphate -> L-Glutamate + H+ + 3 H2O + Phosphate + Pyridoxal 5'-phosphate in the cytosol. Pyridoxal-5-phosphate synthase, encoded by WP_059039438.1 and WP_082365735.1.
- N2-Acetyl-L-ornithine + L-Glutamate <-> N-Acetyl-L-glutamate + Ornithine in the cytosol. Ornithine transacetylase (EC 2.3.1.35), encoded by WP_053777877.1 or WP_059036069.1.

Genes: WP_059039554.1, WP_053777877.1, WP_059036069.1, WP_059039438.1, WP_082365735.1